EMBL GEMs Flavobacterium enshiense DK69: Anaplerotic Reactions
Organism: Flavobacterium enshiense DK69
5 reactions and 6 genes.
The model file names no subsystems; reactions are grouped by the subsystem or pathway that their identifiers have in BiGG, VMH, KEGG or MetaCyc, so a group may be only a fragment of its pathway.

1. Malic enzyme (NAD) (ME1), EC 1.1.1.39
   L-Malate + NAD+ → CO2 + NADH + Pyruvate  (cytosol)
   Genes: WP_035629663.1

2. Malic enzyme (NADP) (ME2), EC 1.1.1.40
   L-Malate + NADP+ → CO2 + NADPH + Pyruvate  (cytosol)
   Genes: WP_023573349.1

3. Inorganic diphosphatase (PPA), EC 3.6.1.1
   H2O + Diphosphate → H+ + 2 Phosphate  (cytosol)
   Genes: WP_023572567.1 or WP_023574621.1 or WP_023574650.1

4. Inorganic triphosphatase (PPA2), EC 3.6.1.25
   H2O + Inorganic triphosphate → H+ + Phosphate + Diphosphate  (cytosol)
   Genes: WP_023572567.1 or WP_023574650.1

5. Phosphoenolpyruvate carboxykinase (PPCK), EC 4.1.1.49
   ATP + Oxaloacetate → ADP + CO2 + Phosphoenolpyruvate  (cytosol)
   Genes: WP_023572943.1

Genes: WP_035629663.1, WP_023573349.1, WP_023572567.1, WP_023574621.1, WP_023574650.1, WP_023572943.1